Organism: Pseudomonas floridensis. Proteins placed by automatic annotation (unreviewed entries).

Sub-pathway: L-serine from 3-phospho-D-glycerate
Step 1 of 3: phosphoglycerate dehydrogenase (EC 1.1.1.95); 2-oxoglutarate reductase (EC 1.1.1.399). Genes: BZK31_23610 (A0A1X0N071)
  (2R)-3-phosphoglycerate + NAD(+) = 3-phosphooxypyruvate + NADH + H(+) [RHEA:12641]
  (R)-2-hydroxyglutarate + NAD(+) = 2-oxoglutarate + NADH + H(+) [RHEA:49612]
Step 2 of 3: phosphoserine transaminase (EC 2.6.1.52). Genes: serC (BZK31_19950, A0A1X0N2F8)
  O-phospho-L-serine + 2-oxoglutarate = 3-phosphooxypyruvate + L-glutamate [RHEA:14329]
  4-(phosphooxy)-L-threonine + 2-oxoglutarate = (R)-3-hydroxy-2-oxo-4-phosphooxybutanoate + L-glutamate [RHEA:16573]
Step 3 of 3: phosphoserine phosphatase (EC 3.1.3.3). Genes: BZK31_28430 (A0A1X0MN12)
  O-phospho-L-serine + H2O = L-serine + phosphate [RHEA:21208]
  O-phospho-D-serine + H2O = D-serine + phosphate [RHEA:24873]

Pathway: L-serine biosynthesis (amino-acid biosynthesis) in Pseudomonas floridensis.
